Path2Models BMID000000140817: Fluorobenzoate degradation
Organism: Pseudomonas brassicacearum (strain NFM421)
11 reactions and 6 genes.
The model assigns no subsystems; reactions are grouped by the KEGG pathway of their KEGG reaction, so a group may be only a fragment of its pathway. Arrows are two-way because the pipeline did not curate directions.

1. 3-fluorocatechol:oxygen 1,2-oxidoreductase (MNXR17853_i), EC 1.13.11.1
   2 H(+) + 2-fluoromuconate <-> dioxygen + 3-fluorocatechol  (intracellular)
   Genes: PSEBR_a2877

2. 3-fluorocyclohexadiene-cis,cis-1,2-diol-1-carboxylate:NAD+oxidoreductase (decarboxylating) (MNXR60658_i), EC 1.3.1.25
   H(+) + NAD(+) + 3-Fluorocyclohexadiene-cis,cis-1,2-diol-1-carboxylate <-> H(+) + NADH(2-) + CO(2) + 3-fluorocatechol  (intracellular)
   Genes: PSEBR_a2882

3. 4-fluorocyclohexadiene-cis,cis-1,2-diol-1-carboxylate:NAD+oxidoreductase (decarboxylating) (MNXR60660_i), EC 1.3.1.25
   H(+) + NAD(+) + 4-Fluorocyclohexadiene-cis,cis-1,2-diol-1-carboxylate <-> H(+) + NADH(2-) + CO(2) + 4-Fluorocatechol  (intracellular)
   Genes: PSEBR_a2882

4. 5-Fluorocyclohexadiene-cis,cis-1,2-diol-1-carboxylate:NAD+oxidoreductase (decarboxylating) (MNXR60659_i), EC 1.3.1.25
   H(+) + NAD(+) + 5-Fluorocyclohexadiene-cis,cis-1,2-diol-1-carboxylate <-> H(+) + NADH(2-) + CO(2) + 4-Fluorocatechol  (intracellular)
   Genes: PSEBR_a2882

5. 4-fluorocatechol:oxygen 1,2-oxidoreductase (MNXR44384_i), EC 1.13.11.1
   2 H(+) + 3-Fluoro-cis,cis-muconate <-> dioxygen + 4-Fluorocatechol  (intracellular)
   Genes: PSEBR_a2877

6. 3-fluorobenzoate,NADH:oxygen oxidoreductase (1,2-hydroxylating) (MNXR44379_i), EC 1.14.12.10
   H(+) + NADH(2-) + dioxygen + 3-fluorobenzoate <-> NAD(+) + 5-Fluorocyclohexadiene-cis,cis-1,2-diol-1-carboxylate  (intracellular)
   Genes: PSEBR_a2879 or PSEBR_a2880 or PSEBR_a2881

7. 4-fluorobenzoate,NADH:oxygen oxidoreductase (1,2-hydroxylating) (MNXR44380_i), EC 1.14.12.10
   H(+) + NADH(2-) + dioxygen + 4-fluorobenzoate <-> NAD(+) + 4-Fluorocyclohexadiene-cis,cis-1,2-diol-1-carboxylate  (intracellular)
   Genes: PSEBR_a2879 or PSEBR_a2880 or PSEBR_a2881

8. 2-fluorobenzoate,NADH:oxygen oxidoreductase (1,2-hydroxylating) (MNXR44376_i), EC 1.14.12.10
   H(+) + NADH(2-) + dioxygen + 2-fluorobenzoate <-> NAD(+) + 2-Fluorocyclohexadiene-cis,cis-1,2-diol-1-carboxylate  (intracellular)
   Genes: PSEBR_a2879 or PSEBR_a2880 or PSEBR_a2881

9. 2-fluorobenzoate,NADH:oxygen oxidoreductase (1,2-hydroxylating) (MNXR44377_i), EC 1.14.12.10
   H(+) + NADH(2-) + dioxygen + 2-fluorobenzoate <-> NAD(+) + 6-Fluorocyclohexadiene-cis,cis-1,2-diol-1-carboxylate  (intracellular)
   Genes: PSEBR_a2879 or PSEBR_a2880 or PSEBR_a2881

10. 3-fluorobenzoate,NADH:oxygen oxidoreductase (1,2-hydroxylating) (MNXR44378_i), EC 1.14.12.10
   H(+) + NADH(2-) + dioxygen + 3-fluorobenzoate <-> NAD(+) + 3-Fluorocyclohexadiene-cis,cis-1,2-diol-1-carboxylate  (intracellular)
   Genes: PSEBR_a2879 or PSEBR_a2880 or PSEBR_a2881

11. 4-fluoromuconolactone lyase (decyclizing) (MNXR44385_i), EC 5.5.1.1
   H(+) + 3-Fluoro-cis,cis-muconate <-> 4-Fluoromuconolactone  (intracellular)
   Genes: PSEBR_a2875